# Inositol phosphate metabolism - Streptomyces xiamenensis
KEGG pathway sxi00562
Organism: Streptomyces xiamenensis (Prokaryotes > Bacteria > Actinomycetota > Streptomyces)
Derived from the reference map by orthology, which does not show that the pathway is active here.
Class: Metabolism > Carbohydrate metabolism

[Reactions]
  1D-myo-Inositol 3-phosphate => myo-Inositol. 1D-myo-Inositol 3-phosphate + H2O <=> myo-Inositol + Orthophosphate (R01187, EC 3.1.3.25). Catalysed by myo-inositol-1(or 4)-monophosphatase: SXIM_45880.
  Inositol 1-phosphate => myo-Inositol. Inositol 1-phosphate + H2O <=> myo-Inositol + Orthophosphate (R01185, EC 3.1.3.25). Catalysed by myo-inositol-1(or 4)-monophosphatase: SXIM_45880.
  myo-Inositol <=> 2,4,6/3,5-Pentahydroxycyclohexanone. myo-Inositol + NAD+ <=> 2,4,6/3,5-Pentahydroxycyclohexanone + NADH + H+ (R01183, EC 1.1.1.18). Catalysed by myo-inositol 2-dehydrogenase / D-chiro-inositol 1-dehydrogenase: SXIM_17310.
  2,4,6/3,5-Pentahydroxycyclohexanone <=> 3D-3,5/4-Trihydroxycyclohexane-1,2-dione. 2,4,6/3,5-Pentahydroxycyclohexanone <=> 3D-3,5/4-Trihydroxycyclohexane-1,2-dione + H2O (R02782, EC 4.2.1.44). Catalysed by inosose dehydratase: SXIM_17320.
  3D-3,5/4-Trihydroxycyclohexane-1,2-dione => 5-Deoxy-D-glucuronate. 3D-3,5/4-Trihydroxycyclohexane-1,2-dione + H2O <=> 5-Deoxy-D-glucuronate (R08603, EC 3.7.1.22). Catalysed by 3D-(3,5/4)-trihydroxycyclohexane-1,2-dione acylhydrolase (decyclizing): SXIM_17360.
  5-Deoxy-D-glucuronate <=> 2-Deoxy-5-keto-D-gluconic acid (R08503, EC 5.3.1.30). Catalysed by 5-deoxy-glucuronate isomerase: SXIM_17350.
  2-Deoxy-5-keto-D-gluconic acid => 2-Deoxy-5-keto-D-gluconic acid 6-phosphate. 2-Deoxy-5-keto-D-gluconic acid + ATP <=> 2-Deoxy-5-keto-D-gluconic acid 6-phosphate + ADP (R05661, EC 2.7.1.92). Catalysed by 5-dehydro-2-deoxygluconokinase: SXIM_17330.
  3-Oxopropanoate => Acetyl-CoA. 3-Oxopropanoate + CoA + NAD+ <=> Acetyl-CoA + CO2 + NADH + H+ (R00705, EC 1.2.1.18, 1.2.1.27). Catalysed by malonate-semialdehyde dehydrogenase (acetylating) / methylmalonate-semialdehyde dehydrogenase: SXIM_17370.
  3-Oxopropanoate => Acetyl-CoA. 3-Oxopropanoate + CoA + NADP+ <=> Acetyl-CoA + CO2 + NADPH + H+ (R00706, EC 1.2.1.18). Catalysed by malonate-semialdehyde dehydrogenase (acetylating) / methylmalonate-semialdehyde dehydrogenase: SXIM_17370.
  Glycerone phosphate => D-Glyceraldehyde 3-phosphate. D-Glyceraldehyde 3-phosphate <=> Glycerone phosphate (R01015, EC 5.3.1.1). Catalysed by triosephosphate isomerase (TIM): SXIM_08980, SXIM_40200.
  myo-Inositol 4-phosphate => myo-Inositol. myo-Inositol 4-phosphate + H2O <=> myo-Inositol + Orthophosphate (R01186, EC 3.1.3.25). Catalysed by myo-inositol-1(or 4)-monophosphatase: SXIM_45880.
  D-Glucose 6-phosphate <=> 1D-myo-Inositol 3-phosphate (R07324, EC 5.5.1.4). Catalysed by myo-inositol-1-phosphate synthase: SXIM_25250, SXIM_26620.
  1D-chiro-Inositol <=> 1-Keto-D-chiro-inositol. 1D-chiro-Inositol + NAD+ <=> 1-Keto-D-chiro-inositol + NADH + H+ (R09951, EC 1.1.1.369). Catalysed by myo-inositol 2-dehydrogenase / D-chiro-inositol 1-dehydrogenase: SXIM_17310.
